Organism: Legionella tucsonensis. Proteins placed by automatic annotation (unreviewed entries).

Sub-pathway: acetoacetate and fumarate from L-phenylalanine
Step 1 of 6: phenylalanine 4-monooxygenase (EC 1.14.16.1). Genes: phhA (Ltuc_2210, A0A0W0ZZ40)
  (6R)-L-erythro-5,6,7,8-tetrahydrobiopterin + L-phenylalanine + O2 = (4aS,6R)-4a-hydroxy-L-erythro-5,6,7,8-tetrahydrobiopterin + L-tyrosine [RHEA:20273]

Pathway: L-phenylalanine degradation (amino-acid degradation) in Legionella tucsonensis.
